Protein processing in endoplasmic reticulum - Pseudodesulfovibrio thermohalotolerans
KEGG pathway pthe04141
Organism: Pseudodesulfovibrio thermohalotolerans (Prokaryotes > Bacteria > Thermodesulfobacteriota > Pseudodesulfovibrio)
Projected from a reference pathway through KEGG orthologs, so not all of it need apply to this organism.
Only part of this genome's gene assignments is listed here.
Class: Genetic Information Processing > Folding, sorting and degradation

Genes:
- htpG (LF599_02035): molecular chaperone HtpG [K04079]
- LF599_17385: Hsp20/alpha crystallin family protein [K13993]
- LF599_17390: Hsp20/alpha crystallin family protein [K13993]
